Organism: Capsicum annuum
Source: MapMan bin assignment (PLAZA 5.0)

Genes assigned to this bin (2):
- CAN.G407.80
- CAN.G1503.7

MapMan bin: Lipid metabolism > glycerolipid biosynthesis > phosphatidylcholine > phosphatidylcholine:diacylglycerol cholinephosphotransferase (PDCT)
Identifier: 5.2.5.7
Parent bin: Lipid metabolism > glycerolipid biosynthesis > phosphatidylcholine
